EMBL GEMs Bacillus horikoshii 20a: Exchange and demand reactions
Organism: Bacillus horikoshii 20a
172 reactions.

Boundary reactions, extracellular space, both ways: (R)-Propane-1,2-diol; D-Glucose; H2O; 2',3'-Cyclic AMP; 2',3'-Cyclic CMP; 2',3'-Cyclic GMP; 2',3'-Cyclic UMP; H+; 2 Hydroxymethyl phenol; 2-Phosphoglycolate; L-Leucine; 3-Methylbutanoic acid; L-alanine-D-glutamate-meso-2,6-diaminoheptanedioate; 4-Hydroxybenzaldehyde; 4-Hydroxybenzoate; L-Alanine; 4-Hydroxy-L-threonine; Chloride; L-alanine-D-glutamate-meso-2,6-diaminoheptanedioate-D-alanine; Dextrin; L-Arabinose; L Arabinitol; 4-Aminobutanoate; Acetoacetate; Acetaldehyde; Acetate; Choline; Phosphate; Riboflavin; R Acetoin; Adenosine; Ammonium; Agmatine; L-Malate; D-Alanyl-D-alanine; D-Alanine; L-Glutamine; L-Threonine; L-Arginine; Allantoin; Cys-Gly; Maltose; Maltotriose; N-Acetyl-D-glucosamine(anhydrous)N-Acetylmuramic acid; Fe3+; Arbutin; L-Lysine; L-Phenylalanine; Potassium; L-Proline; Cellobiose; Methanol; Butanesulfonate; Butyrate (n-C4:0); Benzaldehyde; Benzoate; Calcium; 1,5-Diaminopentane; Catechol; Choline sulfate; Chorismate; Citrate; Magnesium; Mn2+; Co2+; Zinc; Succinate; Formate; Oxalate; CO2; L-Carnitine; Cu2+; Cu+; O2; L-Glutamate; Cytidine; Diacetyl; Decanoate (n-C10:0); Deoxycytidine; Dodecanoate (n-C12:0); Deoxyribose; D-Galacturonate; Hexadecanoate (n-C16:0); Hexadecenoate (n-C16:1); Octadecanoate (n-C18:0); Tetradecanoate (n-C14:0); Ethanolamine; Ethanol; H2; Fe2+; Folate; D-Fructose; Fumarate; D-Galactose; D-Glucosamine; Reduced glutathione; D Gluconate; D-Glucuronate; Glycerol 3-phosphate; Glycine betaine; Glycerol; Guanosine; Oxidized glutathione; Hydrogen peroxide; Guanine; Hydrogen sulfide; Protoheme; Hexanesulfonate; L-Histidine; 4-Hydroxyphenylacetate; Hydroquinone; Hypoxanthine; Taurine; L-Isoleucine; Myo-Inositol; Lactose; L-Lactate; Laminaribiose; Laminarin (n=30 repeat units, beta -1,3 glc); Maltoheptaose; Two linked disacharide pentapeptide murein units (uncrosslinked, middle of chain); Two disacharide linked murein units, pentapeptide crosslinked tetrapeptide (A2pm->D-ala) (middle of chain); Two disacharide linked murein units, pentapeptide corsslinked tripeptide (A2pm->A2pm) (middle of chain); Three linked disacharide pentapeptide murein units (uncrosslinked, middle of chain); Three disacharide linked murein units (pentapeptide crosslinked tetrapeptide (A2pm->D-ala) tetrapeptide corsslinked tetrapeptide (A2pm->D-ala)) (middle of chain); Two disacharide linked murein units, tetrapeptide corsslinked tetrapeptide (A2pm->D-ala) (middle of chain); Three disacharide linked murein units (tetrapeptide crosslinked tetrapeptide (A2pm->D-ala) & tetrapeptide corsslinked tetrapeptide (A2pm->D-ala)) (middle of chain); Two linked disacharide pentapeptide and tetrapeptide murein units (uncrosslinked, middle of chain); Two linked disacharide tetrapeptide murein units (uncrosslinked, middle of chain); Two linked disacharide tetrapeptide and tripeptide murein units (uncrosslinked, middle of chain); Two linked disacharide pentapeptide and tripeptide murein units (uncrosslinked, middle of chain); L-Methionine; L Methionine S oxide; D-Mannitol; Undecaprenyl-diphospho-N-acetylmuramoyl-(N-acetylglucosamine)-L-ala-D-glu-meso-2,6-diaminopimeloyl-D-ala-D-ala; Undecaprenyl diphosphate; Methanesulfonate; Nitrite; UMP; Nitrate; Nitric oxide; Uridine; Undecaprenyl diphosphate galactose-rhamnose-mannose-abequose-acetyl; Octanoate (n-C8:0); Phenylacetic acid; (R)-Pantothenate; Propionate (n-C3:0); L-Prolinylglycine; Pullulan (n=1200 repeat units, alpha-1,4 and alph-1,6 bounds); Pyruvate.

Boundary reactions, extracellular space, both ways: Sulfate; Urate; L-Tryptophan; L-Tyrosine; L-Valine; Raffinose; Spermidine; Urea; D-Ribose; Salicin; Shikimate; Sulfur; Sucrose; Thiamin; Thymidine; Toluene; Trehalose; Undecaprenyl phosphate; Uracil.

Boundary reactions, cytosol, leaves the system: 5'-deoxyribose; (2R,4S)-2-methyl-2,3,3,4-tetrahydroxytetrahydrofuran; Siroheme.